# Cellular respiration > oxidative phosphorylation > NADH dehydrogenase complex > module N (electron input) > component NQO3

Organism: Eucalyptus grandis
Source: MapMan bin assignment (PLAZA 5.0)

Genes assigned to this bin (1):
- LOC104422184 (NADH dehydrogenase [ubiquinone] iron-sulfur protein 1, mitochondrial)

Identifier: 2.4.1.1.3
Parent bin: Cellular respiration > oxidative phosphorylation > NADH dehydrogenase complex > module N (electron input)
